A KEGG organism pathway
Organism: Corvus brachyrhynchos (American crow) (Eukaryotes > Animals > Birds > Passeriformes)
Derived from the reference map by orthology, which does not show that the pathway is active here.

Genes:
108448837: C-C motif chemokine 5-like [K05514]
103623857: C-C motif chemokine 19 [K05512]
103623856: C-C motif chemokine 21 [K16062]
103618329: C-C motif chemokine 4 homolog [K12964]
103618330: C-C motif chemokine 4 homolog [K12964]
103618331: C-C motif chemokine 5 [K12499]
103625618: C-C motif chemokine 5-like [K12499]
CCL28 (103612910): C-C motif chemokine 28 [K05513]
CCL20 (103624871): C-C motif chemokine 20 [K14625]
103624971: interleukin-8 [K10030]
103624972: interleukin-8 [K10030]
103624973: interleukin-8 [K10030]
103618940: interleukin-8 [K10032]
103618969: alveolar macrophage chemotactic factor [K10032]
103618971: C-X-C motif chemokine 2 [K10032]
CXCL12 (103624601): stromal cell-derived factor 1 [K10031]
CXCL14 (103614674): C-X-C motif chemokine 14 [K10033]
103613916: lymphotactin [K05507]

Name of this pathway: Cytokine-cytokine receptor interaction - Corvus brachyrhynchos (American crow)
KEGG pathway cbrc04060
Class: Environmental Information Processing > Signaling molecules and interaction

Cytokines are soluble extracellular proteins or glycoproteins that are crucial intercellular regulators and mobilizers of cells engaged in innate as well as adaptive inflammatory host defenses, cell growth, differentiation, cell death, angiogenesis, and development and repair processes aimed at the restoration of homeostasis. Cytokines are released by various cells in the body, usually in response to an activating stimulus, and they induce responses through binding to specific receptors on the cell surface of target cells. Cytokines can be grouped by structure into different families and their receptors can likewise be grouped.
